# Pentose phosphate pathway - Moorella thermoacetica ATCC 39073
KEGG pathway mta00030
Organism: Moorella thermoacetica ATCC 39073 (Prokaryotes > Bacteria > Clostridia > Neomoorella)
Projected from a reference pathway through KEGG orthologs, so not all of it need apply to this organism.
Class: Metabolism > Carbohydrate metabolism

The pentose phosphate pathway is a process of glucose turnover that produces NADPH as reducing equivalents and pentoses as essential parts of nucleotides. There are two different phases in the pathway. One is irreversible oxidative phase in which glucose-6P is converted to ribulose-5P by oxidative decarboxylation, and NADPH is generated. The other is reversible non-oxidative phase in which phosphorylated sugars are interconverted to generate xylulose-5P, ribulose-5P, and ribose-5P. Phosphoribosyl pyrophosphate (PRPP) formed from ribose-5P is an activated compound used in the biosynthesis of histidine and purine/pyrimidine nucleotides. This pathway map also shows the Entner-Doudoroff pathway where 6-P-gluconate is dehydrated and then cleaved into pyruvate and glyceraldehyde-3P.

[Pentose phosphate pathway, non-oxidative phase, fructose-6P => ribose-5P (module M00007, complete in this genome)]
Step 1: D-Fructose 6-phosphate + D-Glyceraldehyde 3-phosphate <=> D-Erythrose 4-phosphate + D-Xylulose 5-phosphate (R01067, EC 2.2.1.1). Catalysed by transketolase: Moth_0236, Moth_0237.
Step 2: D-Erythrose 4-phosphate + D-Fructose 6-phosphate <=> Sedoheptulose 7-phosphate + D-Glyceraldehyde 3-phosphate. Sedoheptulose 7-phosphate + D-Glyceraldehyde 3-phosphate <=> D-Erythrose 4-phosphate + D-Fructose 6-phosphate (R08575, EC 2.2.1.2). Catalysed by transaldolase: Moth_2403.
Step 3: Sedoheptulose 7-phosphate + D-Glyceraldehyde 3-phosphate <=> D-Ribose 5-phosphate + D-Xylulose 5-phosphate (R01641, EC 2.2.1.1). Catalysed by transketolase: Moth_0236, Moth_0237.
Step 4: D-Xylulose 5-phosphate <=> D-Ribulose 5-phosphate. D-Ribulose 5-phosphate <=> D-Xylulose 5-phosphate (R01529, EC 5.1.3.1). Catalysed by ribulose-phosphate 3-epimerase: Moth_0914.
Step 5: D-Ribulose 5-phosphate <=> D-Ribose 5-phosphate. D-Ribose 5-phosphate <=> D-Ribulose 5-phosphate (R01056, EC 5.3.1.6). Catalysed by ribose 5-phosphate isomerase B: Moth_2392.

[Pentose phosphate pathway (Pentose phosphate cycle) (module M00004, partly present)]
Step 1: beta-D-Glucose 6-phosphate => D-Glucono-1,5-lactone 6-phosphate. beta-D-Glucose 6-phosphate + NADP+ <=> D-Glucono-1,5-lactone 6-phosphate + NADPH + H+ (R02736, EC 1.1.1.363, 1.1.1.49). Catalysed by glucose-6-phosphate 1-dehydrogenase: Moth_2302. Alternatively: beta-D-Glucose 6-phosphate + NAD+ <=> D-Glucono-1,5-lactone 6-phosphate + NADH + H+ (R10907, EC 1.1.1.363). Catalysed by glucose-6-phosphate 1-dehydrogenase: Moth_2302.
Step 2: D-Glucono-1,5-lactone 6-phosphate => 6-Phospho-D-gluconate. Reaction R02035. No gene is listed for this step.
Step 3: 6-Phospho-D-gluconate => D-Ribulose 5-phosphate. 6-Phospho-D-gluconate + NADP+ <=> D-Ribulose 5-phosphate + CO2 + NADPH + H+ (R01528, EC 1.1.1.44). Catalysed by 6-phosphogluconate dehydrogenase: Moth_1283. Alternatively: 6-Phospho-D-gluconate + NAD+ <=> D-Ribulose 5-phosphate + CO2 + NADH + H+ (R10221, EC 1.1.1.343). Catalysed by 6-phosphogluconate dehydrogenase: Moth_1283.
Step 4: D-Ribulose 5-phosphate <=> D-Xylulose 5-phosphate. Reaction R01529 (Moth_0914), as in step 4 of module M00007.
Step 5: From the product of step 3: D-Ribulose 5-phosphate <=> D-Ribose 5-phosphate. Reaction R01056 (Moth_2392), as in step 5 of module M00007.
Step 6: D-Ribose 5-phosphate + D-Xylulose 5-phosphate <=> Sedoheptulose 7-phosphate + D-Glyceraldehyde 3-phosphate. Reaction R01641 (Moth_0236, Moth_0237), as in step 3 of module M00007.
Step 7: Sedoheptulose 7-phosphate + D-Glyceraldehyde 3-phosphate <=> D-Erythrose 4-phosphate + D-Fructose 6-phosphate. Reaction R08575 (Moth_2403), as in step 2 of module M00007.
Step 8: D-Erythrose 4-phosphate + D-Xylulose 5-phosphate <=> D-Fructose 6-phosphate + D-Glyceraldehyde 3-phosphate. Reaction R01067 (Moth_0236, Moth_0237), as in step 1 of module M00007.
Step 9: D-Fructose 6-phosphate <=> alpha-D-Glucose 6-phosphate. alpha-D-Glucose 6-phosphate <=> D-Fructose 6-phosphate (R13199, EC 5.3.1.9). Catalysed by glucose-6-phosphate isomerase, archaeal: Moth_0508; glucose/mannose-6-phosphate isomerase: Moth_0610.
Step 10: alpha-D-Glucose 6-phosphate <=> beta-D-Glucose 6-phosphate (R02739, EC 5.3.1.9). Catalysed by glucose-6-phosphate isomerase, archaeal: Moth_0508; glucose/mannose-6-phosphate isomerase: Moth_0610.

[Formaldehyde assimilation, ribulose monophosphate pathway (module M00345, partly present)]
Step 1: D-Ribulose 5-phosphate + Formaldehyde <=> D-arabino-Hex-3-ulose 6-phosphate. Reaction R05338. No gene is listed for this step.
Step 2: D-arabino-Hex-3-ulose 6-phosphate <=> D-Fructose 6-phosphate. Reaction R05339. No gene is listed for this step.
Step 3: D-Fructose 6-phosphate => D-Fructose 1,6-bisphosphate. ATP + D-Fructose 6-phosphate <=> ADP + D-Fructose 1,6-bisphosphate (R00756, EC 2.7.1.11). Catalysed by 6-phosphofructokinase 1: Moth_1868; ATP-dependent phosphofructokinase / diphosphate-dependent phosphofructokinase: Moth_1234, Moth_1738.
Step 4: D-Fructose 1,6-bisphosphate <=> D-Glyceraldehyde 3-phosphate. D-Fructose 1,6-bisphosphate <=> Glycerone phosphate + D-Glyceraldehyde 3-phosphate (R01068, EC 4.1.2.13). Catalysed by fructose 1,6-bisphosphate aldolase/phosphatase: Moth_2266; fructose-bisphosphate aldolase, class II: Moth_2404.

[Further reactions]
  2-Dehydro-3-deoxy-6-phospho-D-gluconate <=> D-Glyceraldehyde 3-phosphate + Pyruvate (R05605, EC 4.1.2.14). Catalysed by 2-dehydro-3-deoxyphosphogluconate aldolase / (4S)-4-hydroxy-2-oxoglutarate aldolase: Moth_0420.
  D-Ribose 5-phosphate <=> 5-Phospho-alpha-D-ribose 1-diphosphate. ATP + D-Ribose 5-phosphate <=> AMP + 5-Phospho-alpha-D-ribose 1-diphosphate (R01049, EC 2.7.6.1). Catalysed by ribose-phosphate pyrophosphokinase: Moth_0076.
  D-Glyceraldehyde => D-Glycerate. D-Glyceraldehyde + H2O + Oxidized ferredoxin <=> D-Glycerate + H+ + Reduced ferredoxin (R08571, EC 1.2.7.5). Catalysed by aldehyde:ferredoxin oxidoreductase: Moth_0154, Moth_0722, Moth_2300.
  2-Dehydro-3-deoxy-D-gluconate => 2-Dehydro-3-deoxy-6-phospho-D-gluconate. ATP + 2-Dehydro-3-deoxy-D-gluconate <=> ADP + 2-Dehydro-3-deoxy-6-phospho-D-gluconate (R01541, EC 2.7.1.45). Catalysed by 2-dehydro-3-deoxygluconokinase: Moth_0419.
  D-Fructose 6-phosphate <=> D-Fructose 1,6-bisphosphate. Diphosphate + D-Fructose 6-phosphate <=> Orthophosphate + D-Fructose 1,6-bisphosphate (R00764, EC 2.7.1.90). Catalysed by ATP-dependent phosphofructokinase / diphosphate-dependent phosphofructokinase: Moth_1234, Moth_1738.
  D-Fructose 1,6-bisphosphate => D-Fructose 6-phosphate. D-Fructose 1,6-bisphosphate + H2O <=> D-Fructose 6-phosphate + Orthophosphate (R00762, EC 3.1.3.11). Catalysed by fructose 1,6-bisphosphate aldolase/phosphatase: Moth_2266.
  alpha-D-Glucose 6-phosphate <=> beta-D-Fructose 6-phosphate (R02740, EC 5.3.1.9). Catalysed by glucose-6-phosphate isomerase, archaeal: Moth_0508; glucose/mannose-6-phosphate isomerase: Moth_0610.
  alpha-D-Ribose 1-phosphate <=> D-Ribose 5-phosphate (R01057, EC 5.4.2.7). Catalysed by phosphopentomutase: Moth_1500.
  2-Deoxy-D-ribose 1-phosphate <=> 2-Deoxy-D-ribose 5-phosphate (R02749, EC 5.4.2.7). Catalysed by phosphopentomutase: Moth_1500.

[Compounds on the reference map, across all species]
Pyruvate; D-Glucose; D-Fructose 6-phosphate; D-Ribose 5-phosphate; D-Glyceraldehyde 3-phosphate; 5-Phospho-alpha-D-ribose 1-diphosphate; D-Ribose; 3-Phospho-D-glycerate; D-Glucono-1,5-lactone; D-Ribulose 5-phosphate; 2-Dehydro-3-deoxy-D-gluconate; beta-D-Glucose; D-Xylulose 5-phosphate; D-Gluconic acid; D-Glycerate; D-Erythrose 4-phosphate; 6-Phospho-D-gluconate; D-Fructose 1,6-bisphosphate; D-Glyceraldehyde; alpha-D-Ribose 1-phosphate; 2-Phospho-D-glycerate; alpha-D-Glucose 6-phosphate; 2-Deoxy-D-ribose 1-phosphate; 2-Deoxy-D-ribose 5-phosphate; D-Ribose 1,5-bisphosphate; beta-D-Glucose 6-phosphate; D-Ribulose 1,5-bisphosphate; 6-Phospho-2-dehydro-D-gluconate; D-Glucono-1,5-lactone 6-phosphate; Deoxyribose; Sedoheptulose; 2-Amino-2-deoxy-D-gluconate; 2-Dehydro-3-deoxy-6-phospho-D-gluconate; Sedoheptulose 7-phosphate; D-arabino-Hex-3-ulose 6-phosphate; 2-Keto-D-gluconic acid; D-Glucosaminate-6-phosphate

[Modules complete in this genome]
  PRPP biosynthesis, ribose-5P => PRPP (M00005)
  Pentose phosphate pathway, non-oxidative phase, fructose-6P => ribose-5P (M00007)

[Related pathways]
  Glycolysis / Gluconeogenesis; Pentose and glucuronate interconversions; Galactose metabolism; Purine metabolism; Pyrimidine metabolism; Histidine metabolism; Glyoxylate and dicarboxylate metabolism; Vitamin B6 metabolism
